Glycerolipid metabolism - Octopus sinensis (East Asian common octopus)
KEGG pathway osn00561
Organism: Octopus sinensis (East Asian common octopus) (Eukaryotes > Animals > other Protostomes > Mollusks)
Derived from the reference map by orthology, which does not show that the pathway is active here.
Class: Metabolism > Lipid metabolism

[Triacylglycerol biosynthesis (module M00089, complete in this genome)]
1) sn-Glycerol 3-phosphate => 1-Acyl-sn-glycerol 3-phosphate. sn-Glycerol 3-phosphate + Acyl-CoA <=> 1-Acyl-sn-glycerol 3-phosphate + CoA (R00851, EC 2.3.1.15). Catalysed by glycerol-3-phosphate O-acyltransferase 1/2: 115219247; glycerol-3-phosphate O-acyltransferase 3/4: 115218924.
2) 1-Acyl-sn-glycerol 3-phosphate => Phosphatidate. Phosphatidate + CoA <=> 1-Acyl-sn-glycerol 3-phosphate + Acyl-CoA (R02241, EC 2.3.1.51). Catalysed by lysophosphatidate acyltransferase: 115232561; lysocardiolipin and lysophospholipid acyltransferase: 115217170; lysophospholipid acyltransferase 1/2: 115223916; lysophosphatidic acid acyltransferase / lysophosphatidylinositol acyltransferase: 115228890; lysophosphatidiate acyltransferase: 115224110.
3) Phosphatidate => 1,2-Diacyl-sn-glycerol. Phosphatidate + H2O <=> 1,2-Diacyl-sn-glycerol + Orthophosphate (R02239, EC 3.1.3.4). Catalysed by phospholipid phosphatase: 115218348, 115230129, 118766314; diacylglycerol diphosphate phosphatase / phosphatidate phosphatase: 115223322.
4) 1,2-Diacyl-sn-glycerol => Triacylglycerol. Triacylglycerol + CoA <=> 1,2-Diacyl-sn-glycerol + Acyl-CoA (R02251, EC 2.3.1.20). Catalysed by diacylglycerol O-acyltransferase 1: 115221438.

[Acylglycerol degradation (module M00098, complete in this genome)]
1) Triacylglycerol => 1,2-Diacyl-sn-glycerol. Triacylglycerol + H2O <=> 1,2-Diacyl-sn-glycerol + Fatty acid (R02250, EC 3.1.1.3). Catalysed by pancreatic triacylglycerol lipase: 115215053, 115217380; pancreatic lipase-related protein 1: 115214812, 115217402; gastric triacylglycerol lipase: 115222206; patatin-like phospholipase domain-containing protein 2: 115228520.
2) 1,2-Diacyl-sn-glycerol => 1-Acylglycerol. 1,2-Diacyl-sn-glycerol + H2O <=> 1-Acylglycerol + Fatty acid (R02687, EC 3.1.1.3). Catalysed by pancreatic triacylglycerol lipase: 115215053, 115217380; pancreatic lipase-related protein 1: 115214812, 115217402; gastric triacylglycerol lipase: 115222206; patatin-like phospholipase domain-containing protein 2: 115228520.
3) 1-Acylglycerol => Glycerol. 1-Acylglycerol + H2O <=> Glycerol + Fatty acid (R01351, EC 3.1.1.23). Catalysed by abhydrolase domain-containing protein 16A: 115210300.

[Further reactions]
- Glycerol => sn-Glycerol 3-phosphate. ATP + Glycerol <=> ADP + sn-Glycerol 3-phosphate (R00847, EC 2.7.1.30). Catalysed by glycerol kinase: 115221497, 115232282.
- 1-Acylglycerol => 1-Acyl-sn-glycerol 3-phosphate. ATP + 1-Acylglycerol <=> ADP + 1-Acyl-sn-glycerol 3-phosphate (R02757, EC 2.7.1.94). Catalysed by acylglycerol kinase: 115221812.
- 1-Acylglycerol => 1,2-Diacyl-sn-glycerol. Acyl-CoA + 1-Acylglycerol <=> CoA + 1,2-Diacyl-sn-glycerol (R03755, EC 2.3.1.22). Catalysed by 2-acylglycerol O-acyltransferase 2: 115209419; 2-acylglycerol O-acyltransferase 1: 115209852; DGAT1/2-independent enzyme synthesizing storage lipids: 115215866.
- 1,2-Diacyl-sn-glycerol => Phosphatidate. ATP + 1,2-Diacyl-sn-glycerol <=> ADP + Phosphatidate (R02240, EC 2.7.1.107). Catalysed by diacylglycerol kinase (ATP): 115215592, 115219701, 115220974, 115222127, 115232565.
- 1-Acylglycerol => 1,2-Diacyl-sn-glycerol. 2,3-Dehydroacyl-CoA + 1-Acylglycerol <=> CoA + 1,2-Diacyl-sn-glycerol (R03756, EC 2.3.1.22). Catalysed by 2-acylglycerol O-acyltransferase 2: 115209419; 2-acylglycerol O-acyltransferase 1: 115209852; DGAT1/2-independent enzyme synthesizing storage lipids: 115215866.
- Glycerone => Glycerone phosphate. ATP + Glycerone <=> ADP + Glycerone phosphate (R01011, EC 2.7.1.29). Catalysed by triose/dihydroxyacetone kinase / FAD-AMP lyase (cyclizing): 115217112.
- Glycerol <=> D-Glyceraldehyde. Glycerol + NAD+ <=> D-Glyceraldehyde + NADH + H+ (R01036, EC 1.1.1.21). Catalysed by aldehyde reductase: 115227293.
- D-Glyceraldehyde <=> D-Glycerate. D-Glyceraldehyde + NAD+ + H2O <=> D-Glycerate + NADH + H+ (R01752, EC 1.2.1.3). Catalysed by aldehyde dehydrogenase (NAD+): 115209315, 115217872, 115219110, 115222823; aldehyde dehydrogenase family 9 member A1: 115225913; aldehyde dehydrogenase family 7 member A1: 115218057.
- D-Glycerate => 2-Phospho-D-glycerate. D-Glycerate + ATP <=> 2-Phospho-D-glycerate + ADP (R08572, EC 2.7.1.165). Catalysed by glycerate 2-kinase: 115209749.
- Glycerol <=> D-Glyceraldehyde. Glycerol + NADP+ <=> D-Glyceraldehyde + NADPH + H+ (R01041, EC 1.1.1.21). Catalysed by aldehyde reductase: 115227293.

[Modules complete in this genome]
- Acylglycerol degradation (M00098)
- Triacylglycerol biosynthesis (M00089)
